Pathway: Histidine metabolism - Periweissella cryptocerci
KEGG pathway wei00340
Organism: Periweissella cryptocerci (Prokaryotes > Bacteria > Bacilli > Periweissella)
Derived from the reference map by orthology, which does not show that the pathway is active here.
Only part of this genome's gene assignments is listed here.
Class: Metabolism > Amino acid metabolism

Reactions
L-Glutamate + L-Cysteine => gamma-L-Glutamyl-L-cysteine. ATP + L-Glutamate + L-Cysteine <=> ADP + Orthophosphate + gamma-L-Glutamyl-L-cysteine (R00894, EC 6.3.2.2). Catalysed by glutamate---cysteine ligase: EQG49_07390.
Imidazole-4-acetaldehyde => Imidazole-4-acetate. Imidazole-4-acetaldehyde + NAD+ + H2O <=> Imidazole-4-acetate + NADH + H+ (R04065, EC 1.2.1.3). Catalysed by aldehyde dehydrogenase (NAD+): EQG49_10440.
